DUMP biosynthesis in Streptomyces bauhiniae

Class: Pyrimidine metabolism. Proteins placed by automatic annotation (unreviewed entries).

Sub-pathway: dUMP from dCTP
Step 1 of 1: dCTP deaminase (dUMP-forming) (EC 3.5.4.30). Genes: dcd (E5083_21410, A0A4Z1D034)
  dCTP + 2 H2O = dUMP + NH4(+) + diphosphate [RHEA:19205]
